Organism: Leptothermofonsia sichuanensis E412, genome GCF_019891175.1 (Cyanobacteriota); 7 of 8 orthologous groups of one pathway present.

- Zwf, Glucose-6-phosphate dehydrogenase (COG0364; EC 1.1.1.49): J5X98_RS08955 (WP_223049685.1, 509 aa)
- Pgl, 6-phosphogluconolactonase (COG0363; EC 3.1.1.31): J5X98_RS20115 (WP_223046901.1, 240 aa)
- Gnd, 6-phosphogluconate dehydrogenase (COG0362; EC 1.1.1.44): J5X98_RS05695 (WP_223049137.1, 481 aa)
- Rpe, Ribulose-5-phosphate 3-epimerase (COG0036; EC 5.1.3.1): J5X98_RS19515 (WP_223046799.1, 235 aa)
- RpiA, Ribose 5-phosphate isomerase A (COG0120; EC 5.3.1.6): J5X98_RS19735 (WP_223046835.1, 237 aa)
- TktA, Transketolase (COG0021; EC 2.2.1.1): J5X98_RS05235 (WP_223049066.1, 637 aa), J5X98_RS22090 (WP_223047225.1, 669 aa)
- TalB, Transaldolase (COG0176; EC 2.2.1.2): J5X98_RS08960 (WP_223049686.1, 380 aa), J5X98_RS17800 (WP_223046538.1, 392 aa)
Not found in this genome: RpiB (COG0698)

Pathway or system: Pentose phosphate pathway.
